Isopentenyl diphosphate biosynthesis via DXP pathway in Halalkalibacter wakoensis JCM 9140

Class: Isoprenoid biosynthesis. Proteins placed by automatic annotation (unreviewed entries).

Sub-pathway: isopentenyl diphosphate from 1-deoxy-D-xylulose 5-phosphate
Step 1 of 6: 1-deoxy-D-xylulose-5-phosphate reductoisomerase (EC 1.1.1.267). Genes: dxr (JCM9140_200, W4PX24)
  2-C-methyl-D-erythritol 4-phosphate + NADP(+) = 1-deoxy-D-xylulose 5-phosphate + NADPH + H(+) [RHEA:13717]
Step 2 of 6: 2-C-methyl-D-erythritol 4-phosphate cytidylyltransferase (EC 2.7.7.60). Genes: ispD (JCM9140_2035, W4Q208)
  2-C-methyl-D-erythritol 4-phosphate + CTP + H(+) = 4-CDP-2-C-methyl-D-erythritol + diphosphate [RHEA:13429]
Step 4 of 6: 2-C-methyl-D-erythritol 2,4-cyclodiphosphate synthase (EC 4.6.1.12). Genes: ispF (JCM9140_2036, W4Q2S0)
  4-CDP-2-C-methyl-D-erythritol 2-phosphate = 2-C-methyl-D-erythritol 2,4-cyclic diphosphate + CMP [RHEA:23864]
Step 5 of 6: (E)-4-hydroxy-3-methylbut-2-enyl-diphosphate synthase (flavodoxin) (EC 1.17.7.3). Genes: ispG (JCM9140_697, W4PYI1)
  (2E)-4-hydroxy-3-methylbut-2-enyl diphosphate + oxidized [flavodoxin] + H2O + 2 H(+) = 2-C-methyl-D-erythritol 2,4-cyclic diphosphate + reduced [flavodoxin] [RHEA:43604]
Step 6 of 6: 4-hydroxy-3-methylbut-2-enyl diphosphate reductase (EC 1.17.7.4). Genes: ispH (JCM9140_678, W4PYB5)
  isopentenyl diphosphate + 2 oxidized [2Fe-2S]-[ferredoxin] + H2O = (2E)-4-hydroxy-3-methylbut-2-enyl diphosphate + 2 reduced [2Fe-2S]-[ferredoxin] + 2 H(+) [RHEA:24488]
  dimethylallyl diphosphate + 2 oxidized [2Fe-2S]-[ferredoxin] + H2O = (2E)-4-hydroxy-3-methylbut-2-enyl diphosphate + 2 reduced [2Fe-2S]-[ferredoxin] + 2 H(+) [RHEA:24825]
